Fatty Acid Degradation in Streptomyces vitaminophilus DSM 41686
Subsystem of EMBL GEMs Streptomyces vitaminophilus DSM 41686, a genome-scale metabolic model of Streptomyces vitaminophilus DSM 41686. It holds 3 reactions and 6 genes.
The model file names no subsystems; reactions are grouped by the subsystem or pathway that their identifiers have in BiGG, VMH, KEGG or MetaCyc, so a group may be only a fragment of its pathway.

reaction | equation | compartment | EC | gene rule | PMID
ACOAD1: Acyl-CoA dehydrogenase (butanoyl-CoA) | Crotonoyl-CoA + H+ + NADH → Butanoyl-CoA + NAD+ | cytosol | 1.3.99.2 | WP_018383402.1 or WP_018385219.1 | -
ACOAD2: Acyl-CoA dehydrogenase (hexanoyl-CoA) | H+ + Trans-Hex-2-enoyl-CoA + NADH → Hexanoyl-CoA (n-C6:0CoA) + NAD+ | cytosol | 1.3.1.44 | WP_018385219.1 | -
FACOAL140: Fatty acid  CoA ligase  tetradecanoate | ATP + CoA + Tetradecanoate (n-C14:0) → AMP + Diphosphate + Tetradecanoyl-CoA (n-C14:0CoA) | cytosol | - | WP_018381488.1 or WP_018383217.1 or WP_018385353.1 or WP_078500722.1 | -

Genes: WP_018383402.1, WP_018385219.1, WP_018381488.1, WP_018383217.1, WP_018385353.1, WP_078500722.1